Fatty acid biosynthesis in unclassified Akkermansia (metagenomic species pangenome msp_0411)
Subsystem of Gut microbiome atlas model msp_0411, a genome-scale metabolic model of unclassified Akkermansia (metagenomic species pangenome msp_0411). It holds 46 reactions.
The model file names no subsystems; reactions are grouped by the subsystem or pathway that their identifiers have in BiGG, VMH, KEGG or MetaCyc, so a group may be only a fragment of its pathway.

reaction | equation | compartment | EC | gene rule | PMID
rxn00533: Acetyl-CoA:carbon-dioxide ligase (ADP-forming) | ATP + Acetyl-CoA + H2CO3 <-> ADP + Phosphate + H+ + Malonyl-CoA | cytosol | 6.4.1.2 | - | -
rxn05465: malonyl-ACP:[acyl-carrier-protein] transferase | Malonyl-CoA + ACP <-> CoA + Malonyl-acyl-carrierprotein- | cytosol | 2.3.1.0, 2.3.1.39, 2.3.1.85, 2.3.1.86 | - | -
rxn05343: Octanoyl-[acyl-carrier protein]:malonyl-[acyl-carrier-protein] | H+ + Octanoyl-ACP + Malonyl-acyl-carrierprotein- -> CO2 + 3-oxodecanoyl-acp + ACP | cytosol | 2.3.1.41, 2.3.1.85, 2.3.1.86, 2.3.1.179, 2.3.1.180 | - | -
rxn05338: (3R)-3-Hydroxydecanoyl-[acyl-carrier-protein]:NADP+ oxidoreductase | NADPH + H+ + 3-oxodecanoyl-acp -> NADP + (R)-3-Hydroxydecanoyl-[acyl-carrier protein] | cytosol | 1.1.1.100, 2.3.1.85, 2.3.1.86 | - | -
rxn05333: (3R)-3-Hydroxybutanoyl-[acyl-carrier-protein] hydro-lyase | (R)-3-Hydroxydecanoyl-[acyl-carrier protein] <-> H2O + (2E)-Decenoyl-[acp] | cytosol | 2.3.1.85, 2.3.1.86, 4.2.1.58, 4.2.1.60, 4.2.1.61 | - | -
rxn05327: Decanoyl-[acyl-carrier protein]:malonyl-CoA | NADH + H+ + (2E)-Decenoyl-[acp] -> NAD + Decanoyl-ACP | cytosol | 1.3.1.9, 2.3.1.86 | - | -
rxn05348: Decanoyl-[acyl-carrier protein]:malonyl-[acyl-carrier-protein] | H+ + Decanoyl-ACP + Malonyl-acyl-carrierprotein- -> CO2 + 3-oxododecanoyl-acp + ACP | cytosol | 2.3.1.41, 2.3.1.85, 2.3.1.86, 2.3.1.179, 2.3.1.180 | - | -
rxn05340: (3R)-3-Hydroxydodecanoyl-[acyl-carrier-protein]:NADP+ oxidoreductase | NADPH + H+ + 3-oxododecanoyl-acp -> NADP + D-3-Hydroxydodecanoyl-[acp] | cytosol | 1.1.1.100, 2.3.1.85, 2.3.1.86 | - | -
rxn05331: (3R)-3-Hydroxybutanoyl-[acyl-carrier-protein] hydro-lyase | D-3-Hydroxydodecanoyl-[acp] <-> H2O + (2E)-Dodecenoyl-[acp] | cytosol | 2.3.1.85, 2.3.1.86, 4.2.1.58, 4.2.1.60, 4.2.1.61 | - | -
rxn05324: Dodecanoyl-[acyl-carrier protein]:malonyl-CoA | NADH + H+ + (2E)-Dodecenoyl-[acp] -> NAD + Dodecanoyl-ACP | cytosol | 1.3.1.9, 2.3.1.86 | - | -
rxn05345: dodecanoyl-[acyl-carrier-protein]:malonyl-[acyl-carrier-protein] | H+ + Dodecanoyl-ACP + Malonyl-acyl-carrierprotein- -> CO2 + 3-oxotetradecanoyl-acp + ACP | cytosol | 2.3.1.41, 2.3.1.85, 2.3.1.86, 2.3.1.179, 2.3.1.180 | - | -
rxn05342: (3R)-3-Hydroxytetradecanoyl-[acyl-carrier-protein]:NADP+ | NADPH + H+ + 3-oxotetradecanoyl-acp -> NADP + HMA | cytosol | 1.1.1.100, 2.3.1.85, 2.3.1.86 | - | -
rxn05335: (3R)-3-Hydroxypalmitoyl-[acyl-carrier-protein] hydro-lyase | HMA <-> H2O + (2E)-Tetradecenoyl-[acp] | cytosol | 2.3.1.85, 2.3.1.86, 4.2.1.61 | - | -
rxn05323: Tetradecanoyl-[acyl-carrier protein]:malonyl-CoA | NADH + H+ + (2E)-Tetradecenoyl-[acp] -> NAD + Myristoyl-ACP | cytosol | 1.3.1.9, 2.3.1.86 | - | -
rxn05344: Tetradecanoyl-[acyl-carrier protein]:malonyl-[acyl-carrier-protein] | H+ + Myristoyl-ACP + Malonyl-acyl-carrierprotein- -> CO2 + 3-oxohexadecanoyl-acp + ACP | cytosol | 2.3.1.41, 2.3.1.85, 2.3.1.86, 2.3.1.179, 2.3.1.180 | - | -
rxn05336: (3R)-3-Hydroxypalmitoyl-[acyl-carrier-protein]:NADP+ oxidoreductase | NADPH + H+ + 3-oxohexadecanoyl-acp -> NADP + R-3-hydroxypalmitoyl-acyl-carrierprotein- | cytosol | 1.1.1.100, 2.3.1.85, 2.3.1.86 | - | -
rxn05332: (3R)-3-Hydroxypalmitoyl-[acyl-carrier-protein] hydro-lyase | R-3-hydroxypalmitoyl-acyl-carrierprotein- <-> H2O + (2E)-Hexadecenoyl-[acp] | cytosol | 2.3.1.85, 2.3.1.86, 4.2.1.61 | - | -
rxn05328: Hexadecanoyl-[acyl-carrier protein]:malonyl-CoA | NADH + H+ + (2E)-Hexadecenoyl-[acp] -> NAD + hexadecanoyl-acp | cytosol | 1.3.1.9, 2.3.1.86 | - | -
rxn06033: Oleoyl-[acyl-carrier-protein] hydrolase | H2O + hexadecanoyl-acp -> H+ + Palmitate + ACP | cytosol | 2.3.1.85, 3.1.2.14 | - | -
rxn00947: Palmitate:CoA ligase (AMP-forming) | ATP + CoA + H+ + Palmitate -> PPi + AMP + Palmitoyl-CoA | cytosol | 6.2.1.3 | - | -
rxn05354: Hexadecanoyl-[acyl-carrier protein:malonyl-CoA | NADPH + H+ + (2E)-Hexadecenoyl-[acp] -> NADP + hexadecanoyl-acp | cytosol | 1.3.1.10, 2.3.1.85 | - | -
rxn08434: fatty-acyl-ACP hydrolase | H2O + Myristoyl-ACP -> H+ + Myristic acid + ACP | cytosol | 3.1.2.14 | - | -
rxn05351: Tetradecanoyl-[acyl-carrier protein]:malonyl-CoA | NADPH + H+ + (2E)-Tetradecenoyl-[acp] -> NADP + Myristoyl-ACP | cytosol | 1.3.1.10, 2.3.1.85 | - | -
rxn06556: Dodecanoyl-[acyl-carrier-protein] hydrolase | H2O + Dodecanoyl-ACP -> H+ + ddca + ACP | cytosol | 3.1.2.21, 3.1.2.14 | - | -
rxn05355: Dodecanoyl-[acyl-carrier protein]: malonyl-CoA | NADPH + H+ + (2E)-Dodecenoyl-[acp] -> NADP + Dodecanoyl-ACP | cytosol | 1.3.1.10, 2.3.1.85 | - | -
rxn08433: fatty-acyl-ACP hydrolase | H2O + Decanoyl-ACP -> H+ + Decanoate + ACP | cytosol | 3.1.2.14, 3.1.2.- | - | -
rxn05356: Decanoyl-[acyl-carrier protein]:malonyl-CoA | NADPH + H+ + (2E)-Decenoyl-[acp] -> NADP + Decanoyl-ACP | cytosol | 1.3.1.10, 2.3.1.85 | - | -
rxn05346: butyryl-[acyl-carrier protein]:malonyl-[acyl-carrier-protein] | H+ + Butyryl-ACP + Malonyl-acyl-carrierprotein- -> CO2 + 3-Oxohexanoyl-[acp] + ACP | cytosol | 2.3.1.41, 2.3.1.85, 2.3.1.86, 2.3.1.179, 2.3.1.180 | - | -
rxn05337: (3R)-3-Hydroxyhexanoyl-[acyl-carrier-protein]:NADP+ oxidoreductase | NADPH + H+ + 3-Oxohexanoyl-[acp] -> NADP + D-3-Hydroxyhexanoyl-[acp] | cytosol | 1.1.1.100, 2.3.1.85, 2.3.1.86 | - | -
rxn05330: (3R)-3-Hydroxybutanoyl-[acyl-carrier-protein] hydro-lyase | D-3-Hydroxyhexanoyl-[acp] <-> H2O + (2E)-Hexenoyl-[acp] | cytosol | 2.3.1.85, 2.3.1.86, 4.2.1.58 | - | -
rxn05326: Hexanoyl-[acyl-carrier protein]:malonyl-CoA | NADH + H+ + (2E)-Hexenoyl-[acp] -> NAD + Hexanoyl-ACP | cytosol | 1.3.1.9, 2.3.1.86 | - | -
rxn05350: hexanoyl-[acyl-carrier protein]:malonyl-[acyl-carrier-protein] | H+ + Hexanoyl-ACP + Malonyl-acyl-carrierprotein- -> CO2 + 3-oxooctanoyl-acp + ACP | cytosol | 2.3.1.41, 2.3.1.85, 2.3.1.86, 2.3.1.179, 2.3.1.180 | - | -
rxn05341: (3R)-3-Hydroxyoctanoyl-[acyl-carrier-protein]:NADP+ oxidoreductase | NADPH + H+ + 3-oxooctanoyl-acp -> NADP + (R)-3-Hydroxyoctanoyl-[acyl-carrier protein] | cytosol | 1.1.1.100, 2.3.1.85, 2.3.1.86 | - | -
rxn05334: (3R)-3-Hydroxybutanoyl-[acyl-carrier-protein] hydro-lyase | (R)-3-Hydroxyoctanoyl-[acyl-carrier protein] <-> H2O + (2E)-Octenoyl-[acp] | cytosol | 2.3.1.85, 2.3.1.86, 4.2.1.58, 4.2.1.59, 4.2.1.61 | - | -
rxn05325: Octanoyl-[acyl-carrier protein]:malonyl-CoA | NADH + H+ + (2E)-Octenoyl-[acp] -> NAD + Octanoyl-ACP | cytosol | 1.3.1.9, 2.3.1.86 | - | -
rxn08438: fatty-acyl-ACP hydrolase | H2O + Octanoyl-ACP -> H+ + octanoate + ACP | cytosol | 3.1.2.14, 3.1.2.- | - | -
rxn05352: Octanoyl-[acyl-carrier protein]:malonyl-CoA | NADPH + H+ + (2E)-Octenoyl-[acp] -> NADP + Octanoyl-ACP | cytosol | 1.3.1.10, 2.3.1.85 | - | -
rxn05357: Hexanoyl-[acyl-carrier protein]:oxoacyl- and enoyl-reducing and | NADPH + H+ + (2E)-Hexenoyl-[acp] -> NADP + Hexanoyl-ACP | cytosol | 1.3.1.10, 2.3.1.85 | - | -
rxn05347: Acyl-[acyl-carrier-protein]:malonyl-[acyl-carrier-protein] | H+ + Malonyl-acyl-carrierprotein- + Acetyl-ACP -> CO2 + Acetoacetyl-ACP + ACP | cytosol | 2.3.1.41, 2.3.1.85, 2.3.1.86, 2.3.1.179, 2.3.1.180 | - | -
rxn05339: (3R)-3-Hydroxybutanoyl-[acyl-carrier protein]:NADP+ oxidoreductase | NADP + (R)-3-Hydroxybutanoyl-[acyl-carrier protein] <-> NADPH + H+ + Acetoacetyl-ACP | cytosol | 1.1.1.100, 2.3.1.85, 2.3.1.86 | - | -
rxn05329: (3R)-3-Hydroxybutanoyl-[acyl-carrier-protein] hydro-lyase | (R)-3-Hydroxybutanoyl-[acyl-carrier protein] <-> H2O + But-2-enoyl-[acyl-carrier protein] | cytosol | 4.2.1.58 | - | -
rxn05322: Butyryl-[acyl-carrier protein]:malonyl-CoA | NADH + H+ + But-2-enoyl-[acyl-carrier protein] -> NAD + Butyryl-ACP | cytosol | 1.3.1.9, 2.3.1.86 | - | -
rxn05353: Butyryl-[acyl-carrier protein]:malonyl-CoA | NADPH + H+ + But-2-enoyl-[acyl-carrier protein] -> NADP + Butyryl-ACP | cytosol | 1.3.1.10 | - | -
rxn07577: 3oxoacyl-acp reductase (c18:0) | NADPH + H+ + 3-Oxostearoyl-[acp] -> NADP + 3-Hydroxystearoyl-[acp] | cytosol | 1.1.1.100 | - | -
rxn07579 | NADH + H+ + (2E)-Octadecenoyl-[acp] -> NAD + Stearoyl-[acyl-carrier protein] | cytosol | 1.3.1.- | - | -
rxn09456: fatty-acyl-ACP hydrolase | H2O + Octadecanoyl-ACP -> H+ + ocdca + ACP | cytosol | 3.1.2.14 | - | -